Tetrahydrofolate interconversion in Nitrospira lenta

Class: One-carbon metabolism. Proteins placed by automatic annotation (unreviewed entries).

Member: glycine hydroxymethyltransferase (EC 2.1.2.1). Genes: glyA (NITLEN_20118, A0A330L3T7)
  (6R)-5,10-methylene-5,6,7,8-tetrahydrofolate + glycine + H2O = (6S)-5,6,7,8-tetrahydrofolate + L-serine [RHEA:15481]
Member: methylenetetrahydrofolate reductase (NADH) (EC 1.5.1.54); methylenetetrahydrofolate reductase [NAD(P)H] (EC 1.5.1.20). Genes: metF (NITLEN_10659, A0A330L2Z2)
  (6S)-5-methyl-5,6,7,8-tetrahydrofolate + NAD(+) = (6R)-5,10-methylene-5,6,7,8-tetrahydrofolate + NADH + H(+) [RHEA:19821]
Member: formate--tetrahydrofolate ligase (EC 6.3.4.3). Genes: fhs (NITLEN_20678, A0A330L5C7)
  (6S)-5,6,7,8-tetrahydrofolate + formate + ATP = (6R)-10-formyltetrahydrofolate + ADP + phosphate [RHEA:20221]
Member: methenyltetrahydrofolate cyclohydrolase (EC 3.5.4.9); methylenetetrahydrofolate dehydrogenase (NADP(+)) (EC 1.5.1.5). Genes: folD (NITLEN_10660, A0A330L1R6)
  (6R)-5,10-methenyltetrahydrofolate + H2O = (6R)-10-formyltetrahydrofolate + H(+) [RHEA:23700]
  (6R)-5,10-methylene-5,6,7,8-tetrahydrofolate + NADP(+) = (6R)-5,10-methenyltetrahydrofolate + NADPH [RHEA:22812]
